One subsystem of EMBL GEMs Bradyrhizobium lablabi CCBAU 23086, a genome-scale metabolic model of Bradyrhizobium lablabi CCBAU 23086: 8 reactions and 2 genes.
The model file names no subsystems; reactions are grouped by the subsystem or pathway that their identifiers have in BiGG, VMH, KEGG or MetaCyc, so a group may be only a fragment of its pathway.

1. FMN dependent monooxygenase  ethanesulfonate
   O2 + Ethanesulfonate + Flavin mononucleotide reduced -> Acetaldehyde + FMN + H+ + H2O + Sulfite  (cytosol)
   Genes: WP_057862995.1

2. Sulfite reductase  NADPH2, EC 1.8.1.2
   4 H+ + 3 NADPH + Sulfite -> 3 H2O + Hydrogen sulfide + 3 NADP+  (cytosol)
   Genes: WP_057859060.1

3. FmnRD dependent monooxygenase  methanesulfonate
   Methanesulfonate + O2 + Flavin mononucleotide reduced -> Formaldehyde + FMN + H+ + H2O + Sulfite  (cytosol)
   Genes: WP_057862995.1

4. FMN dependent monooxygenase  butanesulfonate
   O2 + Butanesulfonate + Flavin mononucleotide reduced -> Butanal + FMN + H+ + H2O + Sulfite  (cytosol)
   Genes: WP_057862995.1

5. FMN dependent monooxygenase  hexanesulfonate
   O2 + Flavin mononucleotide reduced + Hexanesulfonate -> FMN + H+ + H2O + Sulfite + Hexanal  (cytosol)
   Genes: WP_057862995.1

6. FMN dependent monooxygenase  taurine
   O2 + Taurine + Flavin mononucleotide reduced -> FMN + H+ + H2O + Sulfite + Aminoacetaldehyde  (cytosol)
   Genes: WP_057862995.1

7. FMN dependent monooxygenase  sulfoacetate
   O2 + Flavin mononucleotide reduced + Sulfoacetate -> FMN + Glyoxylate + H+ + H2O + Sulfite  (cytosol)
   Genes: WP_057862995.1

8. FMN dependent monooxygenase  isethionate
   O2 + Flavin mononucleotide reduced + Isethionate -> FMN + Glycolaldehyde + H+ + H2O + Sulfite  (cytosol)
   Genes: WP_057862995.1

Genes: WP_057862995.1, WP_057859060.1

Subsystem: Phosphate and sulfur